Carbohydrate-active enzymes of one genome, by CAZy family (locus or protein name [GenBank protein]).
Glycoside Hydrolases (GH) in 54 proteins; GlycosylTransferases (GT) in 41 proteins; Carbohydrate Esterases (CE) in 6 proteins; Carbohydrate-Binding Modules (CBM) in 8 proteins

GH1 (3): AM342_06730 [ATX59851.1]; AM342_25600 [ATX59671.1]; AM342_07575 [ATX56487.1]
GH2 (3): AM342_18875 (LacZ) [ATX58475.1]; AM342_00690 [ATX55242.1]; AM342_08885 [ATX56717.1]
GH3 (2): AM342_03835 [ATX55802.1]; AM342_23425 [ATX59293.1]
GH4 (3): AM342_14745 [ATX57761.1]; AM342_12275 [ATX57331.1]; AM342_01315 [ATX55358.1]
GH8 (1): AM342_11300 [ATX57154.1]
GH13 (4): AM342_15880 (TreC) [ATX57953.1]; AM342_11555 [ATX57199.1]; AM342_24955 [ATX59558.1]; AM342_02360 [ATX55548.1]
GH23 (5): AM342_24180 [ATX59427.1]; AM342_16975 [ATX59930.1]; AM342_21670 [ATX58969.1]; AM342_07910 [ATX56548.1]; AM342_06060 [ATX56218.1]
GH23+CBM50+CBM50 (1): AM342_18155 [ATX58352.1]
GH24 (2): AM342_00290 [ATX55167.1]; AM342_23720 [ATX59346.1]
GH25 (1): AM342_03690 [ATX55774.1]
GH31 (4): AM342_12035 [ATX57293.1]; AM342_12075 [ATX57299.1]; AM342_13350 [ATX57513.1]; AM342_21390 [ATX58915.1]
GH32 (1): AM342_05060 [ATX56032.1]
GH37 (2): AM342_24230 (TreA) [ATX59436.1]; AM342_11225 (TreF) [ATX57142.1]
GH38 (1): AM342_20820 [ATX58816.1]
GH63 (1): AM342_08905 [ATX56721.1]
GH65 (1): AM342_24990 [ATX59565.1]
GH73 (1): AM342_23275 (FlgJ) [ATX59263.1]
GH77 (1): AM342_10555 [ATX57021.1]
GH102 (1): AM342_07295 [ATX56440.1]
GH103 (1): AM342_06655 [ATX56319.1]
GH104 (3): AM342_22265 [ATX59079.1]; AM342_25335 [ATX59623.1]; AM342_03505 [ATX55739.1]
GH108 (1): AM342_27930 [ATX60258.1]
GH127 (1): AM342_11630 [ATX57214.1]
GH186 (2): AM342_23115 (MdoG) [ATX59973.1]; AM342_26265 (MdoD) [ATX59788.1]
GHnc (4): AM342_27705 (fragment) [ATX60244.1]; AM342_11550 [ATX57198.1]; AM342_26405 [ATX60021.1]; AM342_23375 [ATX59283.1]
GT2 (10): AM342_03280 [ATX55695.1]; AM342_11310 (BcsA) [ATX57156.1]; AM342_23120 [ATX59232.1]; AM342_03260 [ATX55691.1]; AM342_04515 [ATX55928.1]; AM342_22995 (PgaC) [ATX59211.1]; AM342_11795 [ATX57246.1]; AM342_03135 (fragment) [ATX59830.1]; AM342_03145 [ATX55668.1]; AM342_18960 [ATX58489.1]
GT4 (5): AM342_03270 (WcaC) [ATX55693.1]; AM342_03140 [ATX55667.1]; AM342_11860 [ATX57259.1]; AM342_03205 (WcaL) [ATX55680.1]; AM342_03235 (WcaI) [ATX55686.1]
GT5 (1): AM342_10635 [ATX57034.1]
GT8 (3): AM342_11835 [ATX57254.1]; AM342_11850 [ATX57257.1]; AM342_11845 [ATX57256.1]
GT9 (3): AM342_11815 [ATX57250.1]; AM342_11865 [ATX57260.1]; AM342_11820 [ATX57251.1]
GT19 (1): AM342_18005 [ATX58329.1]
GT20 (1): AM342_02185 [ATX55519.1]
GT25 (1): AM342_11830 [ATX57253.1]
GT26 (1): AM342_12855 [ATX57429.1]
GT28 (1): AM342_17535 (MurG) [ATX58240.1]
GT30 (1): AM342_11870 [ATX57261.1]
GT35 (2): AM342_10560 [ATX57022.1]; AM342_10630 [ATX57033.1]
GT51 (4): AM342_09540 [ATX56836.1]; AM342_10425 [ATX56999.1]; AM342_05860 [ATX56179.1]; AM342_17835 (MrcB) [ATX58297.1]
GT56 (1): AM342_12845 [ATX57427.1]
GT83 (1): AM342_04530 [ATX55931.1]
GT107+GT107 (1): AM342_08180 [ATX56588.1]
GT119 (2): AM342_20370 [ATX58741.1]; AM342_17530 [ATX58239.1]
GT120 (1): AM342_12850 [ATX57428.1]
GT121 (1): AM342_11825 [ATX57252.1]
CE4+GH153 (1): AM342_23000 (PgaB) [ATX59212.1]
CE8 (1): AM342_21110 [ATX58864.1]
CE9 (2): AM342_20535 [ATX58764.1]; AM342_09190 (NagA) [ATX56771.1]
CE11 (1): AM342_17565 (LpxC) [ATX58246.1]
CEnc (1): AM342_16490 [ATX59924.1]
CBM34+GH13 (1): AM342_19160 [ATX58525.1]
CBM48+GH13 (2): AM342_10645 [ATX57036.1]; AM342_10650 [ATX57037.1]
CBM50 (4): AM342_06475 [ATX56288.1]; AM342_01990 [ATX55483.1]; AM342_06900 [ATX56363.1]; AM342_07485 [ATX56471.1]

Name of this entry: Escherichia coli AR_0015.